Ubiquinone and other terpenoid-quinone biosynthesis - Meleagris gallopavo (turkey)
KEGG pathway mgp00130
Organism: Meleagris gallopavo (turkey) (Eukaryotes > Animals > Birds > Galliformes)
Derived from the reference map by orthology, which does not show that the pathway is active here.
Class: Metabolism > Metabolism of cofactors and vitamins

## Ubiquinone biosynthesis, eukaryotes, 4-hydroxybenzoate + polyprenyl-PP => ubiquinone (module M00128, complete in this genome)
Step 1: 4-Hydroxybenzoate + all-trans-Polyprenyl diphosphate => 4-Hydroxy-3-polyprenylbenzoate. all-trans-Polyprenyl diphosphate + 4-Hydroxybenzoate <=> 4-Hydroxy-3-polyprenylbenzoate + Diphosphate (R05000, EC 2.5.1.39). Catalysed by 4-hydroxybenzoate polyprenyltransferase: COQ2 (100544906).
Step 2: 4-Hydroxy-3-polyprenylbenzoate => 3,4-Dihydroxy-5-polyprenylbenzoate. 4-Hydroxy-3-polyprenylbenzoate + 2 Reduced [2Fe-2S] ferredoxin + Oxygen + 2 H+ <=> 3,4-Dihydroxy-5-polyprenylbenzoate + 2 Oxidized [2Fe-2S] ferredoxin + H2O (R08770, EC 1.14.15.45). Catalysed by 4-hydroxy-3-polyprenylbenzoate 5-hydroxylase / 2-methoxy-6-polyprenylphenol 4-hydroxylase: COQ6 (100540847).
Step 3: 3,4-Dihydroxy-5-polyprenylbenzoate => 3-Methoxy-4-hydroxy-5-polyprenylbenzoate. 3,4-Dihydroxy-5-polyprenylbenzoate + S-Adenosyl-L-methionine <=> 3-Methoxy-4-hydroxy-5-polyprenylbenzoate + S-Adenosyl-L-homocysteine (R08771, EC 2.1.1.114). Catalysed by polyprenyldihydroxybenzoate methyltransferase / 3-demethylubiquinol 3-O-methyltransferase: COQ3 (100550124).
Step 4: 3-Methoxy-4-hydroxy-5-polyprenylbenzoate => 2-Polyprenyl-6-methoxyphenol. 3-Methoxy-4-hydroxy-5-polyprenylbenzoate <=> 2-Polyprenyl-6-methoxyphenol + CO2 (R08772, EC 4.1.1.130). Catalysed by 4-hydroxy-3-methoxy-5-polyprenylbenzoate decarboxylase: COQ4 (100544309).
Step 5: 2-Polyprenyl-6-methoxyphenol => 2-Methoxy-6-all-trans-polyprenyl-1,4-benzoquinol. 2-Polyprenyl-6-methoxyphenol + 2 Reduced [2Fe-2S] ferredoxin + Oxygen + 2 H+ <=> 2-Methoxy-6-all-trans-polyprenyl-1,4-benzoquinol + 2 Oxidized [2Fe-2S] ferredoxin + H2O (R13426, EC 1.14.15.46). Catalysed by 4-hydroxy-3-polyprenylbenzoate 5-hydroxylase / 2-methoxy-6-polyprenylphenol 4-hydroxylase: COQ6.
Step 6: 2-Methoxy-6-all-trans-polyprenyl-1,4-benzoquinol => 5-Methoxy-2-methyl-3-(all-trans-polyprenyl)benzene-1,4-diol. S-Adenosyl-L-methionine + 2-Methoxy-6-all-trans-polyprenyl-1,4-benzoquinol <=> S-Adenosyl-L-homocysteine + 5-Methoxy-2-methyl-3-(all-trans-polyprenyl)benzene-1,4-diol (R09737, EC 2.1.1.201). Catalysed by 2-methoxy-6-polyprenyl-1,4-benzoquinol methylase: COQ5 (100542395).
Step 7: 5-Methoxy-2-methyl-3-(all-trans-polyprenyl)benzene-1,4-diol <=> 2-Polyprenyl-3-methyl-6-methoxy-1,4-benzoquinone. Reaction R13456. No gene is listed for this step.
Step 8: 2-Polyprenyl-3-methyl-6-methoxy-1,4-benzoquinone => 2-Polyprenyl-3-methyl-5-hydroxy-6-methoxy-1,4-benzoquinone. 2-Polyprenyl-3-methyl-6-methoxy-1,4-benzoquinone + NADH + Oxygen <=> 2-Polyprenyl-3-methyl-5-hydroxy-6-methoxy-1,4-benzoquinone + NAD+ + H2O (R13408, EC 1.14.13.253). Catalysed by 3-demethoxyubiquinone 3-hydroxylase (NADH): COQ7 (100545230).
Step 9: 2-Polyprenyl-3-methyl-5-hydroxy-6-methoxy-1,4-benzoquinone <=> Ubiquinone. 2-Polyprenyl-3-methyl-5-hydroxy-6-methoxy-1,4-benzoquinone + S-Adenosyl-L-methionine <=> Ubiquinone + S-Adenosyl-L-homocysteine (R08781, EC 2.1.1.64). Catalysed by polyprenyldihydroxybenzoate methyltransferase / 3-demethylubiquinol 3-O-methyltransferase: COQ3.

## Further reactions
* 5-Methoxy-2-methyl-3-(all-trans-polyprenyl)benzene-1,4-diol => 3-Demethylubiquinol. 5-Methoxy-2-methyl-3-(all-trans-polyprenyl)benzene-1,4-diol + Reduced acceptor + Oxygen <=> 3-Demethylubiquinol + Acceptor + H2O (R12067, EC 1.14.99.60). Catalysed by 3-demethoxyubiquinol 3-hydroxylase: COQ7.
* Phylloquinol => Vitamin K1 epoxide. Gla protein + Vitamin K1 epoxide + H2O <=> Gla protein precursor + Phylloquinol + CO2 + Oxygen (R05144, EC 4.1.1.90). Catalysed by vitamin K-dependent gamma-carboxylase: GGCX (104916860).
* Vitamin K1 epoxide => Phylloquinone. Phylloquinone + Oxidized dithiothreitol + H2O <=> Vitamin K1 epoxide + Dithiothreitol (R03511, EC 1.17.4.4). Catalysed by vitamin-K-epoxide reductase (warfarin-sensitive): VKORC1L1 (100550207), 104915861.
* Phylloquinone => Phylloquinol. Phylloquinone + NADH + H+ <=> Phylloquinol + NAD+ (R03816, EC 1.6.5.2). Catalysed by NAD(P)H dehydrogenase (quinone): NQO1 (100548559).
* Links 2-Polyprenyl-3-methyl-6-methoxy-1,4-benzoquinone and 2-Polyprenyl-3-methyl-5-hydroxy-6-methoxy-1,4-benzoquinone. 2-Polyprenyl-3-methyl-6-methoxy-1,4-benzoquinone + Reduced acceptor + Oxygen <=> 2-Polyprenyl-3-methyl-5-hydroxy-6-methoxy-1,4-benzoquinone + Acceptor + H2O (R08775, EC 1.14.13.-). Catalysed by 3-demethoxyubiquinol 3-hydroxylase: COQ7.
* Menaquinol => 2,3-Epoxymenaquinone. 2,3-Epoxymenaquinone + Gla protein + H2O <=> Menaquinol + Gla protein precursor + CO2 + Oxygen (R09991, EC 4.1.1.90). Catalysed by vitamin K-dependent gamma-carboxylase: GGCX.
* 2,3-Epoxymenaquinone => Menaquinone. 2,3-Epoxymenaquinone + Dithiothreitol <=> Menaquinone + Oxidized dithiothreitol + H2O (R09992, EC 1.17.4.4). Catalysed by vitamin-K-epoxide reductase (warfarin-sensitive): VKORC1L1, 104915861.
* Menaquinone => Menaquinol. Menaquinone + H+ + NADH <=> Menaquinol + NAD+ (R02964, EC 1.6.5.2). Catalysed by NAD(P)H dehydrogenase (quinone): NQO1.
* L-Tyrosine => 3-(4-Hydroxyphenyl)pyruvate. L-Tyrosine + 2-Oxoglutarate <=> 3-(4-Hydroxyphenyl)pyruvate + L-Glutamate (R00734, EC 2.6.1.5). Catalysed by tyrosine aminotransferase: TAT (100549583).
* 3-(4-Hydroxyphenyl)pyruvate => Homogentisate. 3-(4-Hydroxyphenyl)pyruvate + Oxygen <=> Homogentisate + CO2 (R02521, EC 1.13.11.27). Catalysed by 4-hydroxyphenylpyruvate dioxygenase: HPD (100544827).
* 2-Hexaprenyl-3-methyl-5-hydroxy-6-methoxy-1,4-benzoquinone => Ubiquinone. 2-Hexaprenyl-3-methyl-5-hydroxy-6-methoxy-1,4-benzoquinone + S-Adenosyl-L-methionine <=> Ubiquinone-6 + S-Adenosyl-L-homocysteine (R02175, EC 2.1.1.64). Catalysed by polyprenyldihydroxybenzoate methyltransferase / 3-demethylubiquinol 3-O-methyltransferase: COQ3.
* S-Adenosyl-L-methionine + 3-Demethylubiquinone-9 <=> S-Adenosyl-L-homocysteine + Ubiquinone-9 (R07235, EC 2.1.1.64). Catalysed by polyprenyldihydroxybenzoate methyltransferase / 3-demethylubiquinol 3-O-methyltransferase: COQ3.
* 2-Polyprenyl-6-methoxyphenol + Oxygen <=> 2-Polyprenyl-6-methoxy-1,4-benzoquinone + H2O (R08773, EC 1.14.13.-). Catalysed by 4-hydroxy-3-polyprenylbenzoate 5-hydroxylase / 2-methoxy-6-polyprenylphenol 4-hydroxylase: COQ6.
* 2-Polyprenyl-6-methoxy-1,4-benzoquinone + S-Adenosyl-L-methionine <=> 2-Polyprenyl-3-methyl-6-methoxy-1,4-benzoquinone + S-Adenosyl-L-homocysteine (R08774). Catalysed by 2-methoxy-6-polyprenyl-1,4-benzoquinol methylase: COQ5.

## Modules complete in this genome
* Ubiquinone biosynthesis, eukaryotes, 4-hydroxybenzoate + polyprenyl-PP => ubiquinone (M00128)
